Organism: Acer truncatum
Source: MapMan bin assignment (PLAZA 5.0)

Genes assigned to this bin (10):
Atru.chr1.2112, Atru.chr13.202, Atru.chr2.61, Atru.chr4.2816, Atru.chr5.1205, Atru.chr5.1213, Atru.chr5.1214, Atru.chr5.1215, Atru.chr6.2040, Atru.chr6.2041

MapMan bin: Redox homeostasis > glutathione-based redox regulation > glutathione S-transferase activities > class phi glutathione S-transferase
Identifier: 10.3.3.4
Parent bin: Redox homeostasis > glutathione-based redox regulation > glutathione S-transferase activities
